UMP biosynthesis via salvage pathway in Paenibacillus crassostreae

Class: Pyrimidine metabolism. Proteins placed by automatic annotation (unreviewed entries).

Sub-pathway: UMP from uracil
Step 1 of 1: uracil phosphoribosyltransferase (EC 2.4.2.9). Genes: upp (PNBC_16970, A0A167B3M7)
  UMP + diphosphate = 5-phospho-alpha-D-ribose 1-diphosphate + uracil [RHEA:13017]

Sub-pathway: UMP from uridine
Step 1 of 1: uridine/cytidine kinase (EC 2.7.1.48). Genes: udk (PNBC_01655, A0A167GB59)
  uridine + ATP = UMP + ADP + H(+) [RHEA:16825]
  cytidine + ATP = CMP + ADP + H(+) [RHEA:24674]
